Pathway: Mismatch repair - Halothiobacillus diazotrophicus
KEGG pathway haz03430
Organism: Halothiobacillus diazotrophicus (Prokaryotes > Bacteria > other Gammaproteobacteria > Halothiobacillus)
The steps and any description are KEGG's general ones. This genome's genes are matched to them by orthology.
Class: Genetic Information Processing > Replication and repair

Genes
* A9404_11235: DNA mismatch repair protein MutS [K03555]
* A9404_10995: DNA mismatch repair protein MutL [K03572]
* A9404_04175: DNA helicase II [K03657; EC 5.6.2.4]
* A9404_01380: hypothetical protein [K01141; EC 3.1.11.1]
* A9404_11535: exodeoxyribonuclease VII large subunit [K03601; EC 3.1.11.6]
* A9404_05755: exodeoxyribonuclease VII small subunit [K03602; EC 3.1.11.6]
* A9404_11460: single-stranded-DNA-specific exonuclease RecJ [K07462; EC 3.1.-.-]
* A9404_08105: single-stranded DNA-binding protein [K03111]
* A9404_05260: DNA polymerase III subunit alpha [K02337; EC 2.7.7.7]
* A9404_09045: DNA polymerase III subunit beta [K02338; EC 2.7.7.7]
* A9404_01210: DNA polymerase III, subunit gamma and tau [K02343; EC 2.7.7.7]
* A9404_03475: DNA polymerase III subunit delta [K02340; EC 2.7.7.7]
* A9404_05600: hypothetical protein [K02341; EC 2.7.7.7]
* A9404_12580: DNA polymerase III subunit epsilon [K02342; EC 2.7.7.7]
* A9404_05015: hypothetical protein [K02339; EC 2.7.7.7]
* ligA (A9404_07780): DNA ligase (NAD(+)) LigA [K01972; EC 6.5.1.2]
